1755241.3 (emmamglass/ProbioticsAndWomensHealth): genome-scale metabolic model of Anaerococcus nagyae
File 1755241.3.sbml in the GitHub repository emmamglass/ProbioticsAndWomensHealth.

The model has 857 reactions, 919 metabolites and 538 genes. Metabolites by compartment: cytosol 868, extracellular 51.
The model file names no subsystems; reactions are grouped by the subsystem or pathway that their identifiers have in BiGG, VMH, KEGG or MetaCyc, so a group may be only a fragment of its pathway.

Subsystems (reactions, genes):
- Reactions with no subsystem: 98, 73
- Purine metabolism: 67, 66
- Pyrimidine metabolism: 57, 48
- Exchange and demand reactions: 52, 0
- Transport: 46, 0
- Glycolysis / Gluconeogenesis: 27, 28
- Fatty acid elongation: 19, 4
- Amino sugar and nucleotide sugar metabolism: 17, 14
- Cysteine and methionine metabolism: 16, 18
- Arginine and proline metabolism: 16, 15
- Galactose metabolism: 15, 19
- Nicotinate and nicotinamide metabolism: 15, 18
- Glycine, serine and threonine metabolism: 14, 14
- One carbon pool by folate: 14, 10
- Porphyrin and chlorophyll metabolism: 13, 16
- Pentose phosphate pathway: 13, 14
- Starch and sucrose metabolism: 13, 18
- Folate biosynthesis: 13, 10
- Alanine, aspartate and glutamate metabolism: 13, 17
- Phenylalanine metabolism: 12, 19
- Fructose and mannose metabolism: 12, 17
- Terpenoid backbone biosynthesis: 11, 10
- Riboflavin metabolism: 10, 15
- Pantothenate and CoA biosynthesis: 10, 9
- Fatty acid biosynthesis: 10, 3
- Pyruvate metabolism: 9, 13
- Lysine biosynthesis: 9, 9
- Drug metabolism - other enzymes: 9, 12
- Valine, leucine and isoleucine degradation: 8, 6
- Peptidoglycan biosynthesis: 8, 9
- Glycerophospholipid metabolism: 8, 12
- Limonene and pinene degradation: 8, 6
- Thiamine metabolism: 7, 7
- Glyoxylate and dicarboxylate metabolism: 7, 7
- Pentose and glucuronate interconversions: 7, 8
- Methane metabolism: 7, 7
- Selenocompound metabolism: 6, 19
- Fatty Acid Degradation: 6, 10
- Propanoate metabolism: 6, 8
- Tryptophan metabolism: 6, 7
- Vitamin B6 metabolism: 6, 3
- Chlorocyclohexane and chlorobenzene degradation: 6, 2
- Butanoate metabolism: 5, 4
- Glycerolipid metabolism: 5, 9
- Nitrogen metabolism: 5, 9
- beta-Alanine metabolism: 5, 7
- Geraniol degradation: 4, 3
- Benzoate degradation: 4, 4
- D-Glutamine and D-glutamate metabolism: 4, 5
- Glutathione metabolism: 4, 4
- Phenylalanine, tyrosine and tryptophan biosynthesis: 4, 5
- Biotin metabolism: 4, 5
- Chloroalkane and chloroalkene degradation: 4, 6
- Styrene degradation: 3, 4
- alpha-Linolenic acid metabolism: 3, 1
- Aminobenzoate degradation: 3, 4
- Histidine metabolism: 3, 5
- Cyanoamino acid metabolism: 3, 1
- Aminoacyl-tRNA biosynthesis: 2, 4
- Arachidonic acid metabolism: 2, 1
- Citrate cycle (TCA cycle): 2, 2
- D-Alanine metabolism: 2, 3
- Caprolactam degradation: 2, 2
- Taurine and hypotaurine metabolism: 2, 2
- Ubiquinone and other terpenoid-quinone biosynthesis: 2, 4
- Ascorbate and aldarate metabolism: 2, 4
- Fluorobenzoate degradation: 2, 1
- Toluene degradation: 2, 1
- Sulfur metabolism: 2, 3
- Carbon fixation in photosynthetic organisms: 2, 2
- Naphthalene degradation: 2, 1
- Tyrosine metabolism: 2, 1
- Phenylpropanoid biosynthesis: 2, 2
- capsaicin biosynthesis: 2, 0
- Ethylbenzene degradation: 1, 1
- fatty acid beta-oxidation II (peroxisome): 1, 2
- molybdenum cofactor biosynthesis: 1, 3
- trehalose degradation I (low osmolarity): 1, 2
- pyruvate fermentation to acetate and lactate I: 1, 1
- superpathway of cytosolic glycolysis (plants), pyruvate dehydrogenase and TCA cycle: 1, 1
- glycerol degradation V: 1, 6
- acetyl-CoA fermentation to butanoate II: 1, 1
- superpathway of seleno-compound metabolism: 1, 1
- citrate lyase activation: 1, 3
- Biosynthesis of unsaturated fatty acids: 1, 2
- Butirosin and neomycin biosynthesis: 1, 2
- Biosynthesis of siderophore group nonribosomal peptides: 1, 1
- Inositol phosphate metabolism: 1, 1
- cyanate degradation: 1, 1
- Streptomycin biosynthesis: 1, 1
- Lipopolysaccharide biosynthesis: 1, 1
- Biosynthesis of ansamycins: 1, 1
- unsaturated, even numbered fatty acid beta-oxidation: 1, 1
- S-methyl-5'-thioadenosine degradation III: 1, 1
- L-methionine biosynthesis IV (archaea): 1, 0
- oleoresin monoterpene volatiles biosynthesis: 1, 0
- rubber biosynthesis: 1, 0
- nitrate reduction I (denitrification): 1, 0
- Bisphenol degradation: 1, 0
- Valine, leucine and isoleucine biosynthesis: 1, 0
- enterobacterial common antigen biosynthesis: 1, 0
- L-lysine degradation IX: 1, 0
- L-lysine degradation XI (mammalian): 1, 0
- L-lysine biosynthesis I: 1, 0
- iron reduction and absorption: 1, 0
- nitrite-dependent anaerobic methane oxidation: 1, 0
- nitrate reduction V (assimilatory): 1, 0
- 4-aminophenol degradation: 1, 0
- poly(ribitol phosphate) wall teichoic acid biosynthesis I (B. subtilis): 1, 0
- Monoterpenoid biosynthesis: 1, 0

Biomass reaction Biomass Reaction: 0.4 Protein biosynthesis + 0.15 RNA transcription + 0.05 DNA replication + 0.05 Lipid + 0.2 Cell Wall polymer + 0.2 Cofactor Pool + 20 H2O + 20 ATP => Biomass + 20 ADP + 20 Phosphate